Organism: Caballeronia catudaia. Proteins placed by automatic annotation (unreviewed entries).

Sub-pathway: D-ribose 5-phosphate from beta-D-ribopyranose
Step 2 of 2: ribokinase (EC 2.7.1.15). Genes: rbsK (AWB75_04679, A0A158C8A5), rbsK (AWB75_06668, A0A158DHU1)
  D-ribose + ATP = D-ribose 5-phosphate + ADP + H(+) [RHEA:13697]

Pathway: D-ribose degradation (carbohydrate metabolism) in Caballeronia catudaia.
